# Steroid degradation - Shewanella sediminis
KEGG pathway sse00984
Organism: Shewanella sediminis (Prokaryotes > Bacteria > other Gammaproteobacteria > Shewanella)
Projected from a reference pathway through KEGG orthologs, so not all of it need apply to this organism.
Class: Metabolism > Xenobiotics biodegradation and metabolism

Reactions
3-[(3aS,4S,5R,7aS)-5-Hydroxy-7a-methyl-1-oxooctahydro-1H-inden-4-yl]-3-oxopropanoyl-CoA => Acetyl-CoA + (3aS,4S,5R,7aS)-5-Hydroxy-7a-methyl-1-oxooctahydro-1H-indene-4-carboxyl-CoA. 3-[(3aS,4S,5R,7aS)-5-Hydroxy-7a-methyl-1-oxooctahydro-1H-inden-4-yl]-3-oxopropanoyl-CoA + CoA <=> (3aS,4S,5R,7aS)-5-Hydroxy-7a-methyl-1-oxooctahydro-1H-indene-4-carboxyl-CoA + Acetyl-CoA (R13479, EC 2.3.1.16). Catalysed by acetyl-CoA acyltransferase: Ssed_0022, Ssed_1628.
9-Carboxy-6-methyl-3,7-dioxononanoyl-CoA => Acetyl-CoA + 7-Carboxy-4-methyl-5-oxoheptanoyl-CoA. 9-Carboxy-6-methyl-3,7-dioxononanoyl-CoA + CoA <=> 7-Carboxy-4-methyl-5-oxoheptanoyl-CoA + Acetyl-CoA (R13483, EC 2.3.1.16). Catalysed by acetyl-CoA acyltransferase: Ssed_0022, Ssed_1628.
3,24-Dioxocholest-4-en-26-oyl-CoA => Propanoyl-CoA + 3-Oxochol-4-en-24-oyl-CoA. 3,24-Dioxocholest-4-en-26-oyl-CoA + CoA <=> 3-Oxochol-4-en-24-oyl-CoA + Propanoyl-CoA (R13467, EC 2.3.1.16). Catalysed by acetyl-CoA acyltransferase: Ssed_0022, Ssed_1628.
3,22-Dioxochol-4-en-24-oyl-CoA => Acetyl-CoA + 3-Oxopregnene-20-carboxyl-CoA. 3,22-Dioxochol-4-en-24-oyl-CoA + CoA <=> 3-Oxopregnene-20-carboxyl-CoA + Acetyl-CoA (R13471, EC 2.3.1.16). Catalysed by acetyl-CoA acyltransferase: Ssed_0022, Ssed_1628.
